Organism: Phaseolus vulgaris
Source: PlantRegMap
Method: promoter motif matches that lie in conserved elements or pass the FunTFBS conservation filter

Targets with a functional binding site (FunTFBS) (15):
Phvul.002G083200, Phvul.001G150800, Phvul.003G125800, Phvul.001G091000, Phvul.008G284900, Phvul.005G123300, Phvul.003G232700, Phvul.010G045100, Phvul.001G195600, Phvul.010G141200, Phvul.002G196700, Phvul.007G009000, Phvul.001G042700, Phvul.010G140900, Phvul.003G009600

Targets with a motif in a conserved element (25):
Phvul.002G069200, Phvul.006G141400, Phvul.002G112800, Phvul.002G132500, Phvul.005G158000, Phvul.007G002400, Phvul.004G005500, Phvul.003G082500, Phvul.002G139800, Phvul.004G158600, Phvul.003G108900, Phvul.008G004600, Phvul.010G148600, Phvul.008G174200, Phvul.011G182400, Phvul.005G068200, Phvul.007G267000, Phvul.010G141100, Phvul.005G125800, Phvul.002G181800, Phvul.003G164900, Phvul.008G282000, Phvul.008G094800, Phvul.008G134000, Phvul.007G089100

Regulon: Phvul.002G137300 targets
